Folate biosynthesis in Phaeodactylum tricornutum (strain CCAP 1055/1)
Subsystem of Path2Models BMID000000140419, a genome-scale metabolic model of Phaeodactylum tricornutum (strain CCAP 1055/1). It holds 27 reactions and 14 genes.
The model assigns no subsystems; reactions are grouped by the KEGG pathway of their KEGG reaction, so a group may be only a fragment of its pathway. Arrows are two-way because the pipeline did not curate directions.

- H(+) + NADPH + folate ⇌ dihydrofolate(2-) + NADP(+) in the intracellular. dihydrofolate:NADP+ oxidoreductase (EC 1.5.1.3), encoded by PHATRDRAFT_1690.
- H(+) + NADH(2-) + dihydrofolate(2-) ⇌ (6S)-5,6,7,8-tetrahydrofolate + NAD(+) in the intracellular. 5,6,7,8-tetrahydrofolate:NAD+ oxidoreductase (EC 1.5.1.3), encoded by PHATRDRAFT_1690.
- H(+) + NADH(2-) + folate ⇌ dihydrofolate(2-) + NAD(+) in the intracellular. dihydrofolate:NAD+ oxidoreductase (EC 1.5.1.3), encoded by PHATRDRAFT_1690.
- H(+) + dihydrofolate(2-) + NADPH ⇌ NADP(+) + (6S)-5,6,7,8-tetrahydrofolate in the intracellular. 5,6,7,8-tetrahydrofolate:NADP+ oxidoreductase (EC 1.5.1.3), encoded by PHATRDRAFT_1690.
- 2 H(+) + 2 NADPH + folate ⇌ 2 NADP(+) + (6S)-5,6,7,8-tetrahydrofolate in the intracellular. 5,6,7,8-tetrahydrofolate:NADP+ oxidoreductase (EC 1.5.1.3), encoded by PHATRDRAFT_1690.
- H(+) + 6-pyruvoyl-5,6,7,8-tetrahydropterin + NADPH ⇌ 6-lactoyl-5,6,7,8-tetrahydropterin + NADP(+) in the intracellular. 6-Lactoyl-5,6,7,8-tetrahydropterin:NADP+ 2'-oxidoreductase (EC 1.1.1.153, 1.1.1.220), encoded by PHATRDRAFT_45294.
- 5,6,7,8-tetrahydrobiopterin + NADP(+) ⇌ H(+) + 6-lactoyl-5,6,7,8-tetrahydropterin + NADPH in the intracellular. Tetrahydrobiopterin:NADP+ oxidoreductase (EC 1.1.1.153, 1.1.1.325), encoded by PHATRDRAFT_45294.
- 5,6,7,8-tetrahydrobiopterin + NADP(+) ⇌ H(+) + D-erythro-7,8-dihydrobiopterin + NADPH in the intracellular. 5,6,7,8-tetrahydrobiopterin:NADP+ oxidoreductase (EC 1.14.16.1, 1.5.1.3, 1.5.1.34), encoded by PHATR_21181.
- 5,6,7,8-tetrahydrobiopterin + NAD(+) ⇌ H(+) + NADH(2-) + D-erythro-7,8-dihydrobiopterin in the intracellular. 5,6,7,8-tetrahydrobiopterin:NAD+ oxidoreductase (EC 1.5.1.34), encoded by PHATR_21181.
- 2 H(+) + 2 NADH(2-) + folate ⇌ (6S)-5,6,7,8-tetrahydrofolate + 2 NAD(+) in the intracellular. 5,6,7,8-tetrahydrofolate:NAD+ oxidoreductase (EC 1.5.1.3), encoded by PHATRDRAFT_1690.
- ATP + (6S)-5,6,7,8-tetrahydrofolate + L-glutamate ⇌ a tetrahydrofolate-glutamate + ADP + phosphate in the intracellular. Tetrahydrofolate:L-glutamate gamma-ligase (ADP-forming) (EC 6.3.2.17), encoded by PHATRDRAFT_48414.
- (6S)-5,6,7,8-tetrahydrofolate + L-glutamate ⇌ Tetrahydrofolyl-[Glu](n) + H2O in the intracellular. tetrahydropteroyl-poly-gamma-glutamate gamma-glutamylhydrolase (EC 3.4.19.9), encoded by PHATR_13333.
- Tetrahydrofolyl-[Glu](n) + ATP + L-glutamate ⇌ Tetrahydrofolyl-[Glu](n) + ADP + phosphate in the intracellular. Tetrahydrofolyl-[Glu](n):L-glutamate gamma-ligase (ADP-forming) (EC 6.3.2.17), encoded by PHATRDRAFT_48414.
- H(+) + dihydrofolate(2-) + ADP + phosphate ⇌ ATP + L-glutamate + 7,8-dihydropteroate in the intracellular. 7,8-dihydropteroate:L-glutamate ligase (ADP-forming) (EC 6.3.2.12, 6.3.2.17), encoded by PHATRDRAFT_48414.
- 2-Amino-4-hydroxy-6-hydroxymethyl-7,8-dihydropteridine diphosphate + 4-aminobenzoate ⇌ diphosphate(3-) + 7,8-dihydropteroate in the intracellular. 2-amino-4-hydroxy-6-hydroxymethyl-7,8-dihydropteridine-diphosphate:4-aminobenzoate 2-amino-4-hydroxydihydropteridine-6-methenyltransferase (EC 2.5.1.15), encoded by PHATRDRAFT_12107.
- H2O + 7,8-dihydropteroate ⇌ 4-aminobenzoate + 2-amino-6-(hydroxymethyl)-7,8-dihydropteridin-4-ol in the intracellular. 2-amino-4-hydroxy-6-hydroxymethyl-7,8-dihydropteridine:4-aminobenzoate 2-amino-4-hydroxydihydropteridine-6-methenyltransferase (EC 2.5.1.15), encoded by PHATRDRAFT_12107.
- H(+) + 2-Amino-4-hydroxy-6-hydroxymethyl-7,8-dihydropteridine diphosphate + AMP ⇌ ATP + 2-amino-6-(hydroxymethyl)-7,8-dihydropteridin-4-ol in the intracellular. ATP:2-amino-4-hydroxy-6-hydroxymethyl-7,8-dihydropteridine 6'-pyrophosphotransferase (EC 2.7.6.3), encoded by PHATRDRAFT_12107.
- H2O + GTP ⇌ diphosphate(3-) + cyclic pyranopterin monophosphate hydrate in the intracellular. GTP 8,9-lyase (cyclic pyranopterin monophosphate-forming) (EC 4.1.99.18), encoded by PHATRDRAFT_15625.
- cyclic pyranopterin monophosphate hydrate + 2 a sulfur acceptor ⇌ Molybdopterin in the intracellular. R09395, encoded by PHATRDRAFT_9137.
- chorismate(2-) + L-glutamine zwitterion ⇌ 4-amino-4-deoxychorismate(1-) + L-glutamate in the intracellular. chorismate:L-glutamine aminotransferase (EC 2.6.1.85), encoded by PHATRDRAFT_bd1682.
- H(+) + H2O + GTP ⇌ Formamidopyrimidine nucleoside triphosphate in the intracellular. GTP 8,9-hydrolase (EC 3.5.4.16), encoded by PHATRDRAFT_21868.
- H2O + Formamidopyrimidine nucleoside triphosphate ⇌ 2 H(+) + formate + triaminopyrimidine triphosphate in the intracellular. formamidopyrimidine nucleoside triphosphate amidohydrolase (EC 3.5.4.16), encoded by PHATRDRAFT_21868.
- H(+) + triaminopyrimidine triphosphate ⇌ 2,5-Diamino-6-(5'-triphosphoryl-3',4'-trihydroxy-2'-oxopentyl)- amino-4-oxopyrimidine in the intracellular. 2,5-Diaminopyrimidine nucleoside triphosphate mutase (EC 3.5.4.16), encoded by PHATRDRAFT_21868.
- H(+) + H2O + 7,8-dihydroneopterin 3'-triphosphate(4-) ⇌ 2,5-Diamino-6-(5'-triphosphoryl-3',4'-trihydroxy-2'-oxopentyl)- amino-4-oxopyrimidine in the intracellular. 2-Amino-4-hydroxy-6-(erythro-1,2,3-trihydroxypropyl) dihydropteridine triphosphate hydrolase (EC 3.5.4.16), encoded by PHATRDRAFT_21868.
- 3 H2O + 7,8-dihydroneopterin 3'-triphosphate(4-) ⇌ 2 H(+) + 3 phosphate + 7,8-dihydroneopterin in the intracellular. 2-Amino-4-hydroxy-6-(erythro-1,2,3-trihydroxypropyl) dihydropteridine triphosphate phosphohydrolase (alkaline optimum) (EC 3.1.3.1), encoded by PHATRDRAFT_39432 or PHOD [PHATRDRAFT_45959] or PHATRDRAFT_48970.
- H(+) + triphosphate(4-) + 6-pyruvoyl-5,6,7,8-tetrahydropterin ⇌ H(+) + 7,8-dihydroneopterin 3'-triphosphate(4-) in the intracellular. 2-amino-4-hydroxy-6-(erythro-1,2,3-trihydroxypropyl) dihydropteridine triphosphate lyase (EC 4.2.3.12), encoded by PHATRDRAFT_50741.
- H(+) + H2O + 7,8-dihydroneopterin 3'-triphosphate(4-) ⇌ 2 H(+) + 6-carboxy-5,6,7,8-tetrahydropterin + triphosphate(4-) + acetaldehyde in the intracellular. 7,8-dihydroneopterin 3'-triphosphate acetaldehyde-lyase (6-carboxy-5,6,7,8-tetrahydropterin and triphosphate-forming) (EC 4.1.2.50), encoded by PHATRDRAFT_50741.

Genes: PHATRDRAFT_1690, PHATRDRAFT_bd1682, PHATRDRAFT_45294, PHATRDRAFT_48414, PHATRDRAFT_12107, PHATR_21181, PHATRDRAFT_21868, PHATR_13333, PHATRDRAFT_39432, PHOD, PHATRDRAFT_48970, PHATRDRAFT_50741, PHATRDRAFT_15625, PHATRDRAFT_9137